L-valine degradation in Peterkaempfera bronchialis

Class: Amino-acid degradation. Proteins placed by automatic annotation (unreviewed entries).

Member: valine dehydrogenase (NAD(+)) (EC 1.4.1.23). Genes: C7M71_014185 (A0A345T601)
  L-valine + NAD(+) + H2O = 3-methyl-2-oxobutanoate + NH4(+) + NADH + H(+) [RHEA:30763]
